EMBL GEMs Piscicoccus intestinalis NBRC 104926: Putative Transporters
Organism: Piscicoccus intestinalis NBRC 104926
3 reactions and 1 gene.
The model file names no subsystems; reactions are grouped by the subsystem or pathway that their identifiers have in BiGG, VMH, KEGG or MetaCyc, so a group may be only a fragment of its pathway.

reaction | equation | compartment | EC | gene rule | PMID
D-glucarate transport via proton symport, reversible | D-Glucarate [extracellular space] + H+ [extracellular space] <=> D-Glucarate [cytosol] + H+ [cytosol] | several | - | - | -
3-hydroxycinnamic acid transport via proton symport, reversible | 3-hydroxycinnamic acid [extracellular space] + H+ [extracellular space] <=> 3-hydroxycinnamic acid [cytosol] + H+ [cytosol] | several | - | WP_084343791.1 | -
3-(3-hydroxyphenyl)propionate transport via proton symport, reversible | 3-(3-hydroxy-phenyl)propionate [extracellular space] + H+ [extracellular space] <=> 3-(3-hydroxy-phenyl)propionate [cytosol] + H+ [cytosol] | several | - | WP_084343791.1 | -